KBase model GCF_000746585.1: Arginine and proline metabolism
Organism: Rickettsiales bacterium Ac37b
12 reactions and 6 genes.
The model file names no subsystems; reactions are grouped by the subsystem or pathway that their identifiers have in BiGG, VMH, KEGG or MetaCyc, so a group may be only a fragment of its pathway.

1. Proline dehydrogenase, EC 1.5.99.8
   FAD + L-Proline <-> FADH2 + 1-Pyrroline-5-carboxylate  (cytosol)
   Genes: NOVO_RS07940

2. L-Proline:NADP+ 5-oxidoreductase, EC 1.5.1.2
   NADP + L-Proline <-> NADPH + 2 H+ + 1-Pyrroline-5-carboxylate  (cytosol)
   Genes: NOVO_RS03560 and NOVO_RS08935

3. L-Proline:NAD+ 5-oxidoreductase, EC 1.5.1.2
   NAD + L-Proline <-> NADH + 2 H+ + 1-Pyrroline-5-carboxylate  (cytosol)
   Genes: NOVO_RS03560 and NOVO_RS08935

4. trans-4-Hydroxy-L-proline:(acceptor) oxidoreductase, EC 1.5.-.-
   FAD + trans-4-Hydroxy-L-proline <-> FADH2 + 3-Hydroxy-L-1-pyrroline-5-carboxylate  (cytosol)
   Genes: NOVO_RS07940

5. ATP:L-glutamate 5-phosphotransferase, EC 2.7.2.11
   ATP + L-Glutamate <-> ADP + L-Glutamyl 5-phosphate  (cytosol)
   Genes: NOVO_RS00805

6. L-glutamate-5-semialdehyde:NADP+ 5-oxidoreductase (phosphorylating), EC 1.2.1.41
   NADPH + H+ + L-Glutamyl 5-phosphate -> NADP + Phosphate + L-Glutamate5-semialdehyde  (cytosol)
   Genes: NOVO_RS00810

7. L-glutamate 5-semialdehyde dehydratase (spontaneous)
   L-Glutamate5-semialdehyde -> H2O + H+ + 1-Pyrroline-5-carboxylate  (cytosol)

8. L-Glutamate 5-semialdehyde:NAD+ oxidoreductase, EC 1.2.1.88, 1.5.1.12
   H2O + NAD + L-Glutamate5-semialdehyde -> NADH + L-Glutamate + 2 H+  (cytosol)
   Genes: NOVO_RS07940

9. N2-Acetyl-L-ornithine:2-oxoglutarate aminotransferase, EC 2.6.1.11
   2-Oxoglutarate + N-Acetylornithine <-> L-Glutamate + 2-Acetamido-5-oxopentanoate  (cytosol)
   Genes: NOVO_RS04975

10. L-Ornithine:2-oxo-acid aminotransferase, EC 2.6.1.13
   L-Glutamate + L-Glutamate5-semialdehyde -> 2-Oxoglutarate + Ornithine  (cytosol)

11. L-ornithine carboxy-lyase (putrescine-forming), EC 4.1.1.17
   Ornithine + H+ -> CO2 + Putrescine  (cytosol)

12. Carbamoyl-phosphate:L-ornithine carbamoyltransferase, EC 2.1.3.3
   Ornithine + Carbamoylphosphate -> Phosphate + H+ + Citrulline  (cytosol)